Organism: Pararobbsia alpina. Proteins placed by automatic annotation (unreviewed entries).

Member: dTDP-4-dehydrorhamnose 3,5-epimerase (EC 5.1.3.13). Genes: rmlC (LMG28138_01134, A0A6S7AXJ6)
  dTDP-4-dehydro-6-deoxy-alpha-D-glucose = dTDP-4-dehydro-beta-L-rhamnose [RHEA:16969]
Member: dTDP-4-dehydrorhamnose reductase (EC 1.1.1.133). Genes: rmlD_2 (LMG28138_02175, A0A6S7B365), rmlD_1 (LMG28138_01135, A0A6S7C4D8)
  dTDP-beta-L-rhamnose + NADP(+) = dTDP-4-dehydro-beta-L-rhamnose + NADPH + H(+) [RHEA:21796]

Pathway: dTDP-L-rhamnose biosynthesis (carbohydrate biosynthesis) in Pararobbsia alpina.
